A KEGG organism pathway
Organism: Myroides odoratimimus (Prokaryotes > Bacteria > Bacteroidota > Myroides)
Projected from a reference pathway through KEGG orthologs, so not all of it need apply to this organism.

Reactions
- Homogentisate => 4-Maleylacetoacetate. Homogentisate + Oxygen <=> 4-Maleylacetoacetate (R02519, EC 1.13.11.5). Catalysed by homogentisate 1,2-dioxygenase: AS202_06320.
- 4-Fumarylacetoacetate => Fumarate + Acetoacetate. Acetoacetate + Fumarate <=> 4-Fumarylacetoacetate + H2O (R01364, EC 3.7.1.2). Catalysed by fumarylacetoacetase: AS202_13055.

This pathway is Styrene degradation - Myroides odoratimimus.
KEGG pathway mod00643
Class: Metabolism > Xenobiotics biodegradation and metabolism
